Pathway: C5-Branched dibasic acid metabolism - Aeromonas rivipollensis
KEGG pathway arv00660
Organism: Aeromonas rivipollensis (Prokaryotes > Bacteria > other Gammaproteobacteria > Aeromonas)
Genes are placed on KEGG's reference pathway by orthology. The organism may not use every step.
Class: Metabolism > Carbohydrate metabolism

## Isoleucine biosynthesis, pyruvate => 2-oxobutanoate (module M00535, partly present)
(1) Pyruvate => (R)-2-Methylmalate. Reaction R07399. No gene is listed for this step.
(2) (R)-2-Methylmalate <=> 2-Methylmaleate. (R)-2-Methylmalate <=> 2-Methylmaleate + H2O (R03896, EC 4.2.1.35). Catalysed by 3-isopropylmalate/(R)-2-methylmalate dehydratase large subunit: leuC (C7N77_07955); 3-isopropylmalate/(R)-2-methylmalate dehydratase small subunit: leuD (C7N77_07950).
(3) 2-Methylmaleate <=> D-erythro-3-Methylmalate. 2-Methylmaleate + H2O <=> D-erythro-3-Methylmalate (R03898, EC 4.2.1.35). Catalysed by 3-isopropylmalate/(R)-2-methylmalate dehydratase large subunit: leuC; 3-isopropylmalate/(R)-2-methylmalate dehydratase small subunit: leuD.
(4) D-erythro-3-Methylmalate <=> 2-Oxobutanoate. 2-Oxobutanoate + CO2 + NADH + H+ <=> D-erythro-3-Methylmalate + NAD+ (R00994, EC 1.1.1.85). Catalysed by 3-isopropylmalate dehydrogenase: leuB (C7N77_07960).

## Further reactions
Pyruvate => (S)-2-Acetolactate. (S)-2-Acetolactate + CO2 <=> 2 Pyruvate (R00226, EC 2.2.1.6). Catalysed by acetolactate synthase I/II/III large subunit: C7N77_04925, C7N77_07990; acetolactate synthase I/III small subunit: C7N77_08000; acetolactate synthase II small subunit: C7N77_04930.
Itaconate <=> Itaconyl-CoA. ATP + Itaconate + CoA <=> ADP + Orthophosphate + Itaconyl-CoA (R02404, EC 6.2.1.5). Catalysed by succinyl-CoA synthetase alpha subunit: C7N77_15705; succinyl-CoA synthetase beta subunit: C7N77_15710.
